Organism: Suricata suricatta. Proteins placed by automatic annotation (unreviewed entries).

Member: gamma-glutamyltransferase (EC 2.3.2.2); glutathione gamma-glutamate hydrolase (EC 3.4.19.13). Genes: GGT7 (A0A673THB0), GGT1 (A0A673UHX5)
  an N-terminal (5-L-glutamyl)-[peptide] + an alpha-amino acid = 5-L-glutamyl amino acid + an N-terminal L-alpha-aminoacyl-[peptide] [RHEA:23904]
  glutathione + H2O = L-cysteinylglycine + L-glutamate [RHEA:28807]
  an S-substituted glutathione + H2O = an S-substituted L-cysteinylglycine + L-glutamate [RHEA:59468]
Member: glutathione gamma-glutamate hydrolase (EC 3.4.19.13); gamma-glutamyltransferase (EC 2.3.2.2). Genes: GGT1 (A0A673UHR5)
  glutathione + H2O = L-cysteinylglycine + L-glutamate [RHEA:28807]
  an S-substituted glutathione + H2O = an S-substituted L-cysteinylglycine + L-glutamate [RHEA:59468]
  an N-terminal (5-L-glutamyl)-[peptide] + an alpha-amino acid = 5-L-glutamyl amino acid + an N-terminal L-alpha-aminoacyl-[peptide] [RHEA:23904]
Member: glutathione gamma-glutamate hydrolase (EC 3.4.19.13); gamma-glutamyltransferase (EC 2.3.2.2); leukotriene-C4 hydrolase (EC 3.4.19.14). Genes: GGT5 (A0A673UVI5)
  glutathione + H2O = L-cysteinylglycine + L-glutamate [RHEA:28807]
  an S-substituted glutathione + H2O = an S-substituted L-cysteinylglycine + L-glutamate [RHEA:59468]
  an N-terminal (5-L-glutamyl)-[peptide] + an alpha-amino acid = 5-L-glutamyl amino acid + an N-terminal L-alpha-aminoacyl-[peptide] [RHEA:23904]
  leukotriene C4 + H2O = leukotriene D4 + L-glutamate [RHEA:31563]
  S-[(2E,6E,10E)-geranylgeranyl]-L-glutathione + H2O = S-[(2E,6E,10E)-geranylgeranyl]-L-cysteinylglycine + L-glutamate [RHEA:65120]
Member: glutathione gamma-glutamate hydrolase (EC 3.4.19.13); gamma-glutamyltransferase (EC 2.3.2.2). Genes: GGT7 (A0A673TIH0)
  an S-substituted glutathione + H2O = an S-substituted L-cysteinylglycine + L-glutamate [RHEA:59468]
  glutathione + H2O = L-cysteinylglycine + L-glutamate [RHEA:28807]
  an N-terminal (5-L-glutamyl)-[peptide] + an alpha-amino acid = 5-L-glutamyl amino acid + an N-terminal L-alpha-aminoacyl-[peptide] [RHEA:23904]

Pathway: glutathione metabolism (sulfur metabolism) in Suricata suricatta.
